Target: Eloc
Organism: Rattus norvegicus (translated from human by orthology)
Identifier: P83941
Protein name: Elongin-C

Regulation collected from pathway and interaction resources:
- Psmd4 activates Eloc [SPIKE, Wang; PMID 16990800]
- Signalling regulators without a cited paper, each activates Eloc: A0A023IKC9, A0A8I5ZNE7, A0A8I5ZZN6, A0A8I6A8J5, A0A8I6ADL0, A6IDU4, A6JUD4, A6JWF9, A6K5A1, A6KDZ6, A6KLT8, Adrm1, Ide, Pomp, Psma1, Psma2, Psma3, Psma4, Psma5, Psma7, Psmb1, Psmb2, Psmb3, Psmb4, Psmb5, Psmb6, Psmb6l1, Psmb7, Psmb8, Psmc1, Psmc3, Psmc4, Psmc5, Psmd10, Psmd11, Psmd12, Psmd13, Psmd2, Psmd6, Psmd7, Psmd8, Psme1, Psme2, Psme3, Psme4, Psmf1, Rad23b, Slc10a2, Ube3a, Ube3c, Ubqln1, Ubxn1, Uchl5 [Wang]
- Foxp3 regulates transcription of Eloc [HTRIdb; PMID 20554955]
- Binding partners, no direction known: A0A0G2JWD3 [HINT, Lit-BM-17, SPIKE; PMID 12559969, 19159283, 33961781, 21988832, 24337577, 16189514]; A0A0G2K863 [HINT, InnateDB, Lit-BM-17; PMID 15601820, 19159283, 21199876]; A0A8I5ZWU0 [HINT, InnateDB; PMID 15601820, 33961781]; A0A8I6A963 [HINT, InnateDB, Lit-BM-17, SPIKE; PMID 16643902, 17997974, 23990909]; A0A8I6GJ22 [BioGRID, HINT, HPRD, HuRI, IntAct, Lit-BM-17, MPPI, SPIKE, Wang; PMID 10224134, 23988114, 10205047, 10449727, 10587522, 11739384, 12004076, 12050673, 12149480, 16675548, 17922844, 17997974, 18562529, 19159283, 21822215, 22369643, 23065727, 23102223, 23806657, 23837592, 24225024, 24402281, 24436777, 25166285, 25661653, 26121586, 27811928, 28288108, 28591624, 28853884, 29401731, 29650462, 29674694, 29949369, 30040896, 30135421, 31178587, 31182716, 31444342, 31746102, 31830442, 32513959, 32697072, 33596073, 34586829, 34700328, 34857742, 35551201, 36202813, 36216795, 36329119, 36638173, 36749883, 36754086, 36805027, 37354907, 37443112, 37640699, 37708384, 37816714, 37844242, 37914719, 37919549, 37932450, 37942685, 38177675, 38180485, 38326650, 38360992, 38382526, 38418882, 38548768, 38670995, 38789685, 7660129, 16189514, 20211142, 21516116, 25416956, 32296183, 23333304, 9447969]; A6H9E6 [InnateDB, SPIKE; PMID 15590694, 16643902]; A6HBU4 [HINT, InnateDB; PMID 15601820, 34700328]; A6HL40 [HINT, HPRD, InnateDB; PMID 12783885, 15601820, 33961781, 10051596]; A6INS0 [HuRI, IntAct; PMID 25416956, 31515488, 32296183]; A6K4I9 [HINT, HPRD, IntAct, Lit-BM-17, SPIKE; PMID 16643902, 17183367, 29991678, 10051596, 21119685, 22787435]; Asb3 [BioGRID, HINT, InnateDB; PMID 15899873, 33961781]; Asb9 [HINT, IntAct, Lit-BM-17; PMID 19159283, 23806657, 23837592, 32513959, 33961781, 20211142, 17148442, 20302626, 24337577, 26186194]; Cftr [HINT, SPIKE; PMID 17110338, 26618866, 29924966, 17145710]; Cul2 [HINT, HPRD, IntAct, Lit-BM-17, MPPI, SPIKE; PMID 10449727, 11384984, 15601820, 17183367, 19327355, 19339690, 23563313, 25661653, 26735018, 28591624, 29991678, 31444342, 34700328, 37844242, 38326650, 38360992, 38382526, 38670995, 9122164, 9447969, 15966899, 21145461, 24076655]; Cul3 [InnateDB, Lit-BM-17; PMID 21145461, 21988832]; Cul5 [HINT, InnateDB, Lit-BM-17, Wang; PMID 11384984, 20463065, 23098073, 23806657, 24390320, 24390335, 24402281, 24438103, 32513959, 33961781, 35551201, 37640699, 21145461, 14564014, 15574593, 16530799, 17351129, 21199876, 22479405, 24076655]; ENSRNOG00000066836 [BioGRID, HINT, HPRD, HuRI, IntAct, Lit-BM-17, MPPI, SPIKE, Wang; PMID 10224134, 23988114, 10205047, 10449727, 10587522, 11739384, 12004076, 12050673, 12149480, 16675548, 17922844, 17997974, 18562529, 19159283, 21822215, 22369643, 23065727, 23102223, 23806657, 23837592, 24225024, 24402281, 24436777, 25166285, 25661653, 26121586, 27811928, 28288108, 28591624, 28853884, 29401731, 29650462, 29674694, 29949369, 30040896, 30135421, 31178587, 31182716, 31444342, 31746102, 31830442, 32513959, 32697072, 33596073, 34586829, 34700328, 34857742, 35551201, 36202813, 36216795, 36329119, 36638173, 36749883, 36754086, 36805027, 37354907, 37443112, 37640699, 37708384, 37816714, 37844242, 37914719, 37919549, 37932450, 37942685, 38177675, 38180485, 38326650, 38360992, 38382526, 38418882, 38548768, 38670995, 38789685, 7660129, 16189514, 20211142, 21516116, 25416956, 32296183, 23333304, 9447969]; Eloa [HINT, Lit-BM-17; PMID 10449727, 10692460, 37932450, 7660129, 18187417, 25878247, 7660122]; Elob [BioGRID, HINT, HPRD, HuRI, IntAct, Lit-BM-17, MPPI, SPIKE, Wang; PMID 10224134, 23988114, 10205047, 10449727, 10587522, 11739384, 12004076, 12050673, 12149480, 16675548, 17922844, 17997974, 18562529, 19159283, 21822215, 22369643, 23065727, 23102223, 23806657, 23837592, 24225024, 24402281, 24436777, 25166285, 25661653, 26121586, 27811928, 28288108, 28591624, 28853884, 29401731, 29650462, 29674694, 29949369, 30040896, 30135421, 31178587, 31182716, 31444342, 31746102, 31830442, 32513959, 32697072, 33596073, 34586829, 34700328, 34857742, 35551201, 36202813, 36216795, 36329119, 36638173, 36749883, 36754086, 36805027, 37354907, 37443112, 37640699, 37708384, 37816714, 37844242, 37914719, 37919549, 37932450, 37942685, 38177675, 38180485, 38326650, 38360992, 38382526, 38418882, 38548768, 38670995, 38789685, 7660129, 16189514, 20211142, 21516116, 25416956, 32296183, 23333304, 9447969]; Fem1b [HINT, InnateDB; PMID 15601820, 38360992, 38670995]; Lrrc41 [HPRD, InnateDB, SPIKE; PMID 11384984, 15601820, 16189514]; Med8 [HPRD, Lit-BM-17, SPIKE; PMID 12149480, 17145710]; Nedd8 [HINT, InnateDB; PMID 38670995, 21145461]; Rab40b [HINT, Lit-BM-17; PMID 19159283, 33961781, 18187417, 26186194]; Rbx1 [HINT, SPIKE, Wang; PMID 12149480, 35551201, 17145710]; Socs2 [HINT, Lit-BM-17, SPIKE; PMID 16643902, 16675548, 19159283, 26121586, 31182716, 34857742, 37816714, 21980433, 23333304]; Spsb2 [HINT, InnateDB, IntAct, Lit-BM-17; PMID 15601820, 19159283, 33961781, 21199876]; Spsb4 [HINT, IntAct, Lit-BM-17; PMID 15601820, 19159283, 33961781, 21199876]; Usp33 [HPRD, SPIKE; PMID 11739384, 16189514]; Vhl [HINT, HPRD, InnateDB, IntAct, Lit-BM-17, MPPI, SPIKE; PMID 10205047, 10421634, 10449727, 10587522, 10635329, 11739384, 12004076, 12050673, 15601820, 17244529, 17353931, 17558023, 17986458, 18323857, 20871634, 22369643, 23065727, 23102223, 24436777, 25166285, 25661653, 27811928, 28288108, 28591624, 28853884, 29401731, 29650462, 29949369, 30040896, 30135421, 31178587, 31444342, 31746102, 32697072, 33596073, 33961781, 34586829, 35205757, 35271311, 36202813, 36216795, 36329119, 36749883, 37354907, 37443112, 37708384, 37914719, 37919549, 37942685, 38180485, 38382526, 38548768, 7660130, 8674032, 9122164, 9447969, 9751722, 18305400, 7660122, 10823831, 12604794, 14636579, 15060148, 15611064, 15935760, 16503656, 17922844, 18187417, 19030229, 20300531, 21685897, 21942715, 22234250, 24469044, 25500545, 26735018, 26751167, 27517496, 17145710]
- Binding partners, no direction known: Wsb1 [HINT, InnateDB, Lit-BM-17; PMID 15601820, 19159283, 18187417]; Zyg11b [HPRD, SPIKE; PMID 17304241]